One subsystem of EMBL GEMs Desulfobacterium vacuolatum DSM 3385, a genome-scale metabolic model of Desulfobacterium vacuolatum DSM 3385: 12 reactions and 13 genes.
The model file names no subsystems; reactions are grouped by the subsystem or pathway that their identifiers have in BiGG, VMH, KEGG or MetaCyc, so a group may be only a fragment of its pathway.

- L-Aspartate + ATP ⇌ 4-Phospho-L-aspartate + ADP in the cytosol. Aspartate kinase (EC 2.7.2.4), encoded by WP_084066358.1 or WP_084070960.1.
- L-Aspartate 4-semialdehyde + NADP+ + Phosphate ⇌ 4-Phospho-L-aspartate + H+ + NADPH in the cytosol. Aspartate-semialdehyde dehydrogenase (EC 1.2.1.11), encoded by WP_084071172.1.
- L-Allo-threonine + NADP+ ⇌ L-2-Amino-3-oxobutanoate + H+ + NADPH in the cytosol. L-allo-threonine dehydrogenase (EC 1.1.1.381), no gene assigned.
- L-Homoserine + NADP+ ⇌ L-Aspartate 4-semialdehyde + H+ + NADPH in the cytosol. Homoserine dehydrogenase (NADPH) (EC 1.1.1.3), encoded by WP_084070960.1 or WP_084071193.1.
- L-Aspartate 4-semialdehyde + Pyruvate → 2,3-Dihydrodipicolinate + H+ + 2 H2O in the cytosol. Dihydrodipicolinate synthase, encoded by WP_084067368.1.
- 2,3-Dihydrodipicolinate + H+ + NADPH → NADP+ + 2,3,4,5-Tetrahydrodipicolinate in the cytosol. Dihydrodipicolinate reductase (NADPH) (EC 1.3.1.26), encoded by WP_084071214.1 or WP_084071656.1.
- H2O + Succinyl-CoA + 2,3,4,5-Tetrahydrodipicolinate → CoA + N-Succinyl-2-L-amino-6-oxoheptanedioate in the cytosol. Tetrahydrodipicolinate succinylase (EC 2.3.1.117), encoded by WP_084066771.1 or WP_084069809.1.
- 2-Oxoglutarate + N-Succinyl-LL-2,6-diaminoheptanedioate ⇌ L-Glutamate + N-Succinyl-2-L-amino-6-oxoheptanedioate in the cytosol. Succinyldiaminopimelate transaminase (EC 2.6.1.17), no gene assigned.
- H2O + N-Succinyl-LL-2,6-diaminoheptanedioate → LL-2,6-Diaminoheptanedioate + Succinate in the cytosol. Succinyl-diaminopimelate desuccinylase (EC 3.5.1.18), no gene assigned.
- LL-2,6-Diaminoheptanedioate ⇌ Meso-2,6-Diaminoheptanedioate in the cytosol. Diaminopimelate epimerase (EC 5.1.1.7), encoded by WP_084069066.1.
- Meso-2,6-Diaminoheptanedioate + H+ → CO2 + L-Lysine in the cytosol. Diaminopimelate decarboxylase (EC 4.1.1.20), encoded by WP_084068134.1 or WP_084069254.1.
- H2O + O-Phospho-L-homoserine → Phosphate + L-Threonine in the cytosol. Threonine synthase (EC 4.2.3.1), encoded by WP_084067156.1.

Subsystem: Threonine and Lysine Metabolism